Urate degradation in Allonocardiopsis opalescens

Class: Purine metabolism. Proteins placed by automatic annotation (unreviewed entries).

Sub-pathway: (S)-allantoin from urate
Step 1 of 3: factor independent urate hydroxylase (EC 1.7.3.3). Genes: CLV72_101247 (A0A2T0QCT0)
  urate + O2 + H2O = 5-hydroxyisourate + H2O2 [RHEA:21368]
